Dimethylallyl diphosphate biosynthesis in Roseovarius litorisediminis

Class: Isoprenoid biosynthesis. Proteins placed by automatic annotation (unreviewed entries).

Sub-pathway: dimethylallyl diphosphate from (2E)-4-hydroxy-3-methylbutenyl diphosphate
Step 1 of 1: 4-hydroxy-3-methylbut-2-enyl diphosphate reductase (EC 1.17.7.4). Genes: ispH (PEL8287_03157, A0A1Y5T980)
  isopentenyl diphosphate + 2 oxidized [2Fe-2S]-[ferredoxin] + H2O = (2E)-4-hydroxy-3-methylbut-2-enyl diphosphate + 2 reduced [2Fe-2S]-[ferredoxin] + 2 H(+) [RHEA:24488]
  dimethylallyl diphosphate + 2 oxidized [2Fe-2S]-[ferredoxin] + H2O = (2E)-4-hydroxy-3-methylbut-2-enyl diphosphate + 2 reduced [2Fe-2S]-[ferredoxin] + 2 H(+) [RHEA:24825]

Not placed at a step:
Other members. Genes: idi (PEL8287_03034, A0A1Y5T8W4)
